Organism: Lolium perenne
Source: MapMan bin assignment (PLAZA 5.0)

Genes assigned to this bin (1):
- V3.Lp_chr2_0G11330

MapMan bin: Photosynthesis > photophosphorylation > photosystem II > repair and reassembly cycle > assembly factor (MET1)
Identifier: 1.1.1.4.7
Parent bin: Photosynthesis > photophosphorylation > photosystem II > repair and reassembly cycle
